Organism: Anaerostipes rhamnosivorans. Proteins placed by automatic annotation (unreviewed entries).

Sub-pathway: L-glutamate 5-semialdehyde from L-glutamate
Step 1 of 2: glutamate 5-kinase (EC 2.7.2.11). Genes: proB (AR1Y2_1622, A0A4P8IC73)
  L-glutamate + ATP = L-glutamyl 5-phosphate + ADP [RHEA:14877]
Step 2 of 2: glutamate-5-semialdehyde dehydrogenase (EC 1.2.1.41). Genes: proA (AR1Y2_1624, A0A4P8IBT1)
  L-glutamate 5-semialdehyde + phosphate + NADP(+) = L-glutamyl 5-phosphate + NADPH + H(+) [RHEA:19541]

Sub-pathway: L-proline from L-glutamate 5-semialdehyde
Step 1 of 1: pyrroline-5-carboxylate reductase (EC 1.5.1.2). Genes: proC (AR1Y2_2285, A0A4P8IKQ7)
  L-proline + NADP(+) = (S)-1-pyrroline-5-carboxylate + NADPH + 2 H(+) [RHEA:14109]
  L-proline + NAD(+) = (S)-1-pyrroline-5-carboxylate + NADH + 2 H(+) [RHEA:14105]

Pathway: L-proline biosynthesis (amino-acid biosynthesis) in Anaerostipes rhamnosivorans.
